# Cysteine and methionine metabolism - Microbacterium betulae
KEGG pathway mbet00270
Organism: Microbacterium betulae (Prokaryotes > Bacteria > Actinomycetota > Microbacterium)
The steps and any description are KEGG's general ones. This genome's genes are matched to them by orthology.
Class: Metabolism > Amino acid metabolism

Cysteine and methionine are sulfur-containing amino acids. Cysteine is synthesized from serine through different pathways in different organism groups. In bacteria and plants, cysteine is converted from serine (via acetylserine) by transfer of hydrogen sulfide. In animals, methionine-derived homocysteine is used as sulfur source and its condensation product with serine (cystathionine) is converted to cysteine. Cysteine is metabolized to pyruvate in multiple routes. Methionine is an essential amino acid, which animals cannot synthesize. In bacteria and plants, methionine is synthesized from aspartate. S-Adenosylmethionine (SAM), synthesized from methionine and ATP, is a methyl group donor in many important transfer reactions including DNA methylation for regulation of gene expression. SAM may also be used to regenerate methionine in the methionine salvage pathway.

Methionine biosynthesis, aspartate => homoserine => methionine (module M00017, complete in this genome)
1) L-Aspartate => 4-Phospho-L-aspartate. ATP + L-Aspartate <=> ADP + 4-Phospho-L-aspartate (R00480, EC 2.7.2.4). Catalysed by aspartate kinase: N8K70_05125.
2) 4-Phospho-L-aspartate => L-Aspartate 4-semialdehyde. L-Aspartate 4-semialdehyde + Orthophosphate + NADP+ <=> 4-Phospho-L-aspartate + NADPH + H+ (R02291, EC 1.2.1.11). Catalysed by aspartate-semialdehyde dehydrogenase: N8K70_05130.
3) L-Aspartate 4-semialdehyde <=> L-Homoserine. L-Homoserine + NAD+ <=> L-Aspartate 4-semialdehyde + NADH + H+ (R01773, EC 1.1.1.3). Catalysed by homoserine dehydrogenase: N8K70_12145. Alternatively: L-Homoserine + NADP+ <=> L-Aspartate 4-semialdehyde + NADPH + H+ (R01775, EC 1.1.1.3). Catalysed by homoserine dehydrogenase: N8K70_12145.
4) L-Homoserine <=> O-Succinyl-L-homoserine. Succinyl-CoA + L-Homoserine <=> CoA + O-Succinyl-L-homoserine (R01777, EC 2.3.1.46). Catalysed by homoserine O-acetyltransferase/O-succinyltransferase: N8K70_12340.
5) O-Succinyl-L-homoserine => L-Cystathionine. O-Succinyl-L-homoserine + L-Cysteine <=> L-Cystathionine + Succinate (R03260, EC 2.5.1.48). Catalysed by cystathionine gamma-synthase: N8K70_03480.
6) From the product of step 3: L-Homoserine => O-Phospho-L-homoserine. ATP + L-Homoserine <=> ADP + O-Phospho-L-homoserine (R01771, EC 2.7.1.39). Catalysed by homoserine kinase: thrB (N8K70_12135).
7) O-Phospho-L-homoserine => L-Cystathionine. Reaction R13363. No gene is listed for this step.
8) L-Cystathionine => L-Homocysteine. L-Cystathionine + H2O <=> L-Homocysteine + Ammonia + Pyruvate (R01286, EC 4.4.1.13). Catalysed by cysteine-S-conjugate beta-lyase: N8K70_04545, N8K70_10060.
9) L-Homocysteine => L-Methionine. 5-Methyltetrahydropteroyltri-L-glutamate + L-Homocysteine <=> Tetrahydropteroyltri-L-glutamate + L-Methionine (R04405, EC 2.1.1.14). Catalysed by 5-methyltetrahydropteroyltriglutamate--homocysteine methyltransferase: N8K70_01420, metE (N8K70_11545).

Cysteine biosynthesis, serine => cysteine (module M00021, complete in this genome)
1) L-Serine <=> O-Acetyl-L-serine. L-Serine + Acetyl-CoA <=> O-Acetyl-L-serine + CoA (R00586, EC 2.3.1.30). Catalysed by serine O-acetyltransferase: cysE (N8K70_12065), N8K70_14775.
2) O-Acetyl-L-serine + Hydrogen sulfide => L-Cysteine. O-Acetyl-L-serine + Hydrogen sulfide <=> L-Cysteine + Acetate (R00897, EC 2.5.1.47). Catalysed by cysteine synthase: cysK (N8K70_12060).

Methionine degradation (module M00035, partly present)
1) L-Methionine => S-Adenosyl-L-methionine. Orthophosphate + Diphosphate + S-Adenosyl-L-methionine <=> ATP + L-Methionine + H2O (R00177, EC 2.5.1.6). Catalysed by S-adenosylmethionine synthetase: metK (N8K70_08895).
2) S-Adenosyl-L-methionine => S-Adenosyl-L-homocysteine. S-Adenosyl-L-methionine + DNA cytosine <=> S-Adenosyl-L-homocysteine + 5-Methylcytosine in DNA (R04858, EC 2.1.1.37). Catalysed by DNA (cytosine-5)-methyltransferase 1: N8K70_03775.
3) S-Adenosyl-L-homocysteine => L-Homocysteine. Reaction R00192. No gene is listed for this step.
4) L-Serine + L-Homocysteine => L-Cystathionine. L-Serine + L-Homocysteine <=> L-Cystathionine + H2O (R01290, EC 4.2.1.22). Catalysed by cystathionine beta-synthase: N8K70_00410, N8K70_03475.

Cysteine biosynthesis, methionine => cysteine (module M00609, partly present)
1) L-Methionine => S-Adenosyl-L-methionine. Reaction R00177 (metK), as in step 1 of module M00035.
2) S-Adenosyl-L-methionine => S-Adenosyl-L-homocysteine. Reaction R10404. No gene is listed for this step.
3) S-Adenosyl-L-homocysteine => S-Ribosyl-L-homocysteine. S-Adenosyl-L-homocysteine + H2O <=> S-Ribosyl-L-homocysteine + Adenine (R00194, EC 3.2.2.9). Catalysed by adenosylhomocysteine nucleosidase: mtnN (N8K70_12920).
4) S-Ribosyl-L-homocysteine => L-Homocysteine. S-Ribosyl-L-homocysteine <=> (S)-4,5-Dihydroxypentane-2,3-dione + L-Homocysteine (R01291, EC 4.4.1.21). Catalysed by S-ribosylhomocysteine lyase: N8K70_12925.
5) L-Homocysteine => L-Cystathionine. Reaction R10305. No gene is listed for this step.
6) L-Cystathionine <=> L-Cysteine. Reaction R01001. No gene is listed for this step.

Further reactions
* 5'-Methylthioadenosine => 5-Methylthio-D-ribose. 5'-Methylthioadenosine + H2O <=> Adenine + 5-Methylthio-D-ribose (R01401, EC 3.2.2.9). Catalysed by adenosylhomocysteine nucleosidase: mtnN.
* Methanethiol => L-Methionine. O-Acetyl-L-homoserine + Methanethiol <=> L-Methionine + Acetate (R00651, EC 2.5.1.49). Catalysed by O-acetylhomoserine (thiol)-lyase: N8K70_00405, N8K70_01015, N8K70_02120, N8K70_06185, N8K70_10290, N8K70_12335.
* 5'-Methylthioadenosine => 5'-S-Methyl-5'-thioinosine. 5'-Methylthioadenosine + H2O <=> 5'-S-Methyl-5'-thioinosine + Ammonia (R09660, EC 3.5.4.31). Catalysed by 5-methylthioadenosine/S-adenosylhomocysteine deaminase: N8K70_16585.
* S-Inosyl-L-homocysteine => S-Adenosyl-L-homocysteine. S-Adenosyl-L-homocysteine + H2O <=> S-Inosyl-L-homocysteine + Ammonia (R00193, EC 3.5.4.28). Catalysed by 5-methylthioadenosine/S-adenosylhomocysteine deaminase: N8K70_16585.
* L-Homoserine => O-Acetyl-L-homoserine. Acetyl-CoA + L-Homoserine <=> CoA + O-Acetyl-L-homoserine (R01776, EC 2.3.1.31). Catalysed by homoserine O-acetyltransferase/O-succinyltransferase: N8K70_12340.
* O-Acetyl-L-homoserine => L-Homocysteine. O-Acetyl-L-homoserine + Hydrogen sulfide <=> L-Homocysteine + Acetate (R01287, EC 2.5.1.49). Catalysed by O-acetylhomoserine (thiol)-lyase: N8K70_00405, N8K70_01015, N8K70_02120, N8K70_06185, N8K70_10290, N8K70_12335.
* O-Acetyl-L-homoserine => L-Homocysteine. O-Acetyl-L-homoserine + Thiosulfate + Thioredoxin + H+ <=> L-Homocysteine + Sulfite + Thioredoxin disulfide + Acetate (R02026). Catalysed by cystathionine gamma-synthase: N8K70_03480; O-acetylhomoserine (thiol)-lyase: N8K70_00405, N8K70_01015, N8K70_02120, N8K70_06185, N8K70_10290, N8K70_12335.
* O-Acetyl-L-homoserine => L-Cystathionine. O-Acetyl-L-homoserine + L-Cysteine <=> L-Cystathionine + Acetate (R03217, EC 2.5.1.48). Catalysed by cystathionine gamma-synthase: N8K70_03480.
* O-Succinyl-L-homoserine => 2-Oxobutanoate. O-Succinyl-L-homoserine + H2O <=> 2-Oxobutanoate + Succinate + Ammonia (R00999, EC 2.5.1.48). Catalysed by cystathionine gamma-synthase: N8K70_03480.
* 2-Oxobutanoate <=> (S)-2-Aminobutanoate. (S)-2-Aminobutanoate + 2-Oxoglutarate <=> 2-Oxobutanoate + L-Glutamate (R10991, EC 2.6.1.42). Catalysed by branched-chain amino acid aminotransferase: N8K70_09820.
* O-Succinyl-L-homoserine => L-Homocysteine. O-Succinyl-L-homoserine + Hydrogen sulfide <=> L-Homocysteine + Succinate (R01288, EC 2.5.1.48). Catalysed by cystathionine gamma-synthase: N8K70_03480.
* L-Cysteine <=> Pyruvate. L-Cysteine + H2O <=> Hydrogen sulfide + Pyruvate + Ammonia (R00782, EC 4.4.1.13, 4.4.1.28). Catalysed by cysteine-S-conjugate beta-lyase: N8K70_04545, N8K70_10060; L-cysteine desulfidase: N8K70_12350.
* 3-Sulfino-L-alanine => 3-Sulfinylpyruvate. 3-Sulfino-L-alanine + 2-Oxoglutarate <=> 3-Sulfinylpyruvate + L-Glutamate (R02619, EC 2.6.1.1). Catalysed by aspartate aminotransferase: N8K70_02890, N8K70_03165.
* Mercaptopyruvate => 3-Mercaptolactate. 3-Mercaptolactate + NAD+ <=> Mercaptopyruvate + NADH + H+ (R03104, EC 1.1.1.27). Catalysed by L-lactate dehydrogenase: N8K70_14045.
* Mercaptopyruvate => Pyruvate. Mercaptopyruvate + Thioredoxin <=> Hydrogen sulfide + Pyruvate + Thioredoxin disulfide (R03105, EC 2.8.1.2). Catalysed by thiosulfate/3-mercaptopyruvate sulfurtransferase: N8K70_00595, N8K70_01975, N8K70_01990, N8K70_04790, N8K70_07660.
* L-Cysteine <=> Mercaptopyruvate. L-Cysteine + 2-Oxoglutarate <=> Mercaptopyruvate + Glutamate (R00896, EC 2.6.1.1). Catalysed by aspartate aminotransferase: N8K70_02890, N8K70_03165.
* L-Cysteate <=> 3-Sulfopyruvate. L-Cysteate + 2-Oxoglutarate <=> 3-Sulfopyruvate + L-Glutamate (R02433, EC 2.6.1.1). Catalysed by aspartate aminotransferase: N8K70_02890, N8K70_03165.
* L-Cystine => Thiocysteine. L-Cystine + H2O <=> Pyruvate + Ammonia + Thiocysteine (R02408, EC 4.4.1.13). Catalysed by cysteine-S-conjugate beta-lyase: N8K70_04545, N8K70_10060.
* L-Serine => Dehydroalanine. L-Serine <=> Dehydroalanine + H2O (R00590, EC 4.3.1.17). Catalysed by L-serine dehydratase: N8K70_07065.
* O-Phospho-L-serine <=> 3-Phosphonooxypyruvate. O-Phospho-L-serine + 2-Oxoglutarate <=> 3-Phosphonooxypyruvate + L-Glutamate (R04173, EC 2.6.1.52). Catalysed by phosphoserine aminotransferase: serC (N8K70_04170).
* 3-Phosphonooxypyruvate <=> 3-Phospho-D-glycerate. 3-Phospho-D-glycerate + NAD+ <=> 3-Phosphonooxypyruvate + NADH + H+ (R01513, EC 1.1.1.95). Catalysed by D-3-phosphoglycerate dehydrogenase / 2-oxoglutarate reductase: N8K70_06245, serA (N8K70_09840).
* O-Phospho-L-serine => L-Cysteine. O-Phospho-L-serine + Hydrogen sulfide <=> L-Cysteine + Orthophosphate (R07274, EC 2.5.1.47). Catalysed by cysteine synthase: cysK.
* 1-Aminocyclopropane-1-carboxylate => 2-Oxobutanoate. 1-Aminocyclopropane-1-carboxylate + H2O <=> 2-Oxobutanoate + Ammonia (R00997, EC 3.5.99.7). Catalysed by 1-aminocyclopropane-1-carboxylate deaminase: N8K70_13625.
* (2R)-3-Sulfolactate <=> 3-Sulfopyruvate. (2R)-3-Sulfolactate + NAD+ <=> 3-Sulfopyruvate + NADH + H+ (R07136, EC 1.1.1.37). Catalysed by malate dehydrogenase: N8K70_03405.

Modules complete in this genome
* Cysteine biosynthesis, serine => cysteine (M00021)
* Methionine biosynthesis, aspartate => homoserine => methionine (M00017)
